# Pathways of neurodegeneration - multiple diseases - Hyaena hyaena (striped hyena) (part 1 of 2)
KEGG pathway hhv05022
Organism: Hyaena hyaena (striped hyena) (Eukaryotes > Animals > Mammals > Carnivora)
Derived from the reference map by orthology, which does not show that the pathway is active here.
Class: Human Diseases > Neurodegenerative disease

Neurodegeneration is generally defined as progressive, irreversible loss of neurons, which may affect either the peripheral or central nervous system (CNS). Neurodegenerative diseases (NDs) include highly debilitating illnesses, such as Alzheimer (AD), Parkinson disease (PD), amyotrophic lateral sclerosis, Huntington disease, spinocerebellar ataxias, and prion diseases (PrD). The hallmark event, which is thought to be at the root of these diseases, is the progressive accumulation of misfolded protein aggregates. Major basic processes include abnormal protein dynamics due to deficiency of the ubiquitin-proteosome-autophagy system, oxidative stress and free radical formation, endoplasmic reticulum stress, mitochondrial dysfunction and (secondary) disruptions of axonal transport.

Interactions and regulation (reference wiring, genes placed by orthology):
* Key: -> activation, -| inhibition, => induced expression, =| repressed expression, --- binding, -+- dissociation, ..> indirect effect, -/- lost interaction, ... state change.
* Protein --- UBA52 group (UBA52, RPS27A, UBC, 120245021 [RP-L40e], 120221591 [RP-S27Ae], 120226056 [RP-S27Ae], 120240784 [RP-S27Ae], 120240826 [RP-S27Ae], 120242943 [RP-S27Ae], 120247899 [RP-S27Ae])
* PRNP -| the complex of PSMA6 group (PSMA6, PSMA2, PSMA4, PSMA8, PSMA7, PSMA5, PSMA1, PSMA3, PSMB6, PSMB7, PSMB3, PSMB2, PSMB5, PSMB1, PSMB4, 120239594 [PSMA6], 120224156 [PSMA2], 120248115 [PSMA2], 120223772 [PSMA1]) + PSMC2 group (PSMC2, PSMC1, PSMC4, PSMC6, PSMC3, PSMC5, PSMD2, PSMD1, PSMD3, PSMD9, PSMD12, PSMD11, PSMD6, PSMD7, PSMD13, PSMD4, PSMD14, PSMD8, ADRM1, SEM1, 120219760 [PSMC1], 120221742 [PSMC1], 120236583 [PSMC1], 120248557 [PSMC1], 120249015 [PSMD12])
* SOD1 -| the complex of PSMA6 group + PSMC2 group
* SNCA -| the complex of PSMA6 group + PSMC2 group
* Amyloid beta protein 40/Amyloid beta protein 42 -| the complex of PSMA6 group + PSMC2 group
* HTT -| the complex of PSMA6 group + PSMC2 group
* TARDBP/120244405 [TARDBP] -> PSMA6 group (indirect effect)
* Amyloid beta protein 40/Amyloid beta protein 42 -> CHRM1/CHRM3/CHRM5; GRIN1 group (GRIN1, GRIN2A, GRIN2B, GRIN2C, GRIN2D)
* Amyloid beta protein 40/Amyloid beta protein 42 -> GRM5 (indirect effect)
* CHRM1/CHRM3/CHRM5 -> 120238451 [GNAQ]
* 120238451 [GNAQ] -> PLCB1 group (PLCB1, PLCB4, PLCB2, PLCB3, PLCG1)
* PLCB1 group -> Diacylglycerol; D-myo-Inositol 1,4,5-trisphosphate
* Diacylglycerol -> PRKCA/PRKCB/PRKCG
* PRKCA/PRKCB/PRKCG -| TRPC3
* D-myo-Inositol 1,4,5-trisphosphate -> ITPR1/ITPR2/ITPR3
* GRM5 -> 120238451 [GNAQ]
* Acetylcholine -> CHRM1/CHRM3/CHRM5
* SPTBN2 -| GRM1 (phosphorylation)
* GRM1 -> 120238451 [GNAQ]
* UBE2L3 group (UBE2L3, UBE2L6, 120224235 [UBE2L3], 120236482 [UBE2L3]) --- UBA52 group
* PRNP -> GRIN1 group (indirect effect)
* PSEN1/PSEN2 -> ITPR1/ITPR2/ITPR3; RYR1/RYR2/RYR3
* VAPB -| ATF6
* ATF6 => DDIT3; HSPA5; XBP1
* UBA1/UBA7 --- UBA52 group
* L-Glutamate -> GRM5; GRIN1 group; GRIA1 group (GRIA1, GRIA2, GRIA3, GRIA4)
* PDYN -> GRIN1 group
* HTT -/- DLG4
* DLG4 -> GRIN1 group
* HTT -> ITPR1/ITPR2/ITPR3
* ATXN2/ATXN2L/ATXN3 -> ITPR1/ITPR2/ITPR3
* Calcium cation -> CALML4 group (CALML4, CALM1, CALM2, CALM3, CALML6, 120237182 [CALM], 120237195 [CALM])
* CALML4 group -> PPP3CA group (PPP3CA, PPP3CB, PPP3CC, PPP3R2, PPP3R1)
* PPP3CA group -> BAD (dephosphorylation)
* BAD -> 120221184 [CYC] group (120221184 [CYC], 120221556 [CYC], 120224242 [CYC], 120230330 [CYC], 120231297 [CYC], 120232774 [CYC], 120233433 [CYC], 120236951 [CYC], 120247050 [CYC]) (indirect effect)
* 120221184 [CYC] group -> CASP9
* CASP9 -> CASP3
* SOD1 -| HSPA5
* HSPA5 -| ATF6; ERN1; EIF2AK3
* ERN1 -> XBP1; TRAF2
* TRAF2 -> 120222015 [MAP3K5]/120239371 [MAP3K5]; 120246764 [CASP12]
* 120222015 [MAP3K5]/120239371 [MAP3K5] -> MAP2K7
* MAP2K7 -> MAPK8/MAPK10/MAPK9 (phosphorylation)
* XBP1 => DDIT3
* EIF2AK3 -> EIF2S1
* EIF2S1 -> ATF4
* ATF4 => DDIT3
* SNCA -| HSPA5
* Amyloid beta protein 40/Amyloid beta protein 42 -> CACNA1B group (CACNA1B, CACNA1C, CACNA1D, CACNA1F, CACNA1S); CHRNA7; FAS
* FAS -> FADD
* FADD -> CASP8
* CASP8 -> BID
* BID -> BAX; BAK1
* PRNP -| CACNA1B group
* HTT -| STX1A
* STX1A -| CACNA1B group
* PRNP -| HSPA5
* HTT -> MAP3K10
* MAP3K10 -> MAP2K7 (phosphorylation)
* Rotenone -| ND1 group (ND1, ND2, ND3, ND4, ND4L, ND5, ND6, NDUFV1, NDUFV2, NDUFV3, NDUFA1, NDUFA2, COXFA4, COXFA4L2, NDUFA5, NDUFA6, NDUFA7, NDUFA8, NDUFA9, NDUFA10, NDUFAB1, NDUFA11, NDUFA12, NDUFA13, NDUFB1, NDUFB2, NDUFB3, NDUFB4, NDUFB5, NDUFB6, NDUFB7, NDUFB8, NDUFB9, NDUFB10, NDUFB11, NDUFS1, NDUFS2, NDUFS3, NDUFS4, NDUFS5, NDUFS6, NDUFS7, NDUFS8, NDUFC1, NDUFC2, 120228004 [NDUFA1], 120238465 [NDUFA1], 120245638 [NDUFA1], 120231292 [NDUFA3], 120240629 [NDUFA4], 120244386 [NDUFA5], 120241397 [NDUFA12], 120225145 [NDUFB3], 120221486 [NDUFB5])
* FASLG -> FAS
* 1-Methyl-4-phenylpyridinium -| ND1 group
* PINK1 -| ND1 group
* SNCA -| ND1 group
* TARDBP/120244405 [TARDBP] -| ND1 group
* LRRK2 -> 120221184 [CYC] group (indirect effect)
* HTT -/- the complex of HIP1 + IFT57 + CASP8
* the complex of HIP1 + IFT57 + CASP8 -> CASP3
* 120246764 [CASP12] -> CASP3
* Maneb -| CYTB group (CYTB, 120227495 [UQCRFS1], 120246568 [CYC1], 120229346 [QCR1], 120233254 [QCR2], 120247058 [QCR6], 120246122 [QCR7], 120223327 [QCR8], 120227835 [QCR9], 120242364 [QCR10])
* SOD1 -| VDAC1; TOMM40/TOMM40L
* SOD1 -> Superoxide/Hydrogen peroxide (indirect effect)
* Amyloid beta protein 40/Amyloid beta protein 42 -| COX3 group (COX3, COX1, COX2, COX7A2L, 120228268 [COX4], 120235443 [COX4], 120221692 [COX5A], 120235715 [COX5A], 120232002 [COX5B], 120235655 [COX6A], 120238467 [COX6A], 120239753 [COX6B], 120243461 [COX6B], 120220913 [COX6C], 120234592 [COX6C], 120221558 [COX7A], 120234467 [COX7A], 120240920 [COX7A], 120243500 [COX7A], 120220950 [COX7B], 120224488 [COX7B], 120234430 [COX7B], 120224592 [COX7C], 120236424 [COX7C], 120249178 [COX8])
* HTT -| SDHA group (SDHA, SDHB, SDHC, SDHD); CYTB group
* BCL2 -| VDAC1
* HTRA2 -| 120221184 [CYC] group
* TRAP1 -| 120221184 [CYC] group
* APAF1 -> CASP9
* Amyloid beta protein 40/Amyloid beta protein 42 -> PPID
* Amyloid beta protein 40/Amyloid beta protein 42 -| HSD17B10
* HSD17B10 -> VDAC1 group (VDAC1, SLC25A5, SLC25A6, SLC25A4, SLC25A31, PPIF, VDAC2, VDAC3, 120234907 [VDAC2])
* VDAC1 group -> 120221184 [CYC] group (indirect effect)
* PPID -> VDAC1 group
* PARK7 -/- BCL2L1
* BCL2L1 -/- BAX
* BAX -> 120221184 [CYC] group (indirect effect)
* TNF -> TNFRSF1A/TNFRSF1B
* TNFRSF1A/TNFRSF1B -> DAXX
* DAXX -> 120222015 [MAP3K5]/120239371 [MAP3K5]
* 120222015 [MAP3K5]/120239371 [MAP3K5] -> MAP2K3; MAP2K6 (phosphorylation)
* MAP2K3 -> MAPK14 group (MAPK14, MAPK13, MAPK12, MAPK11) (phosphorylation)
* MAP2K6 -> MAPK14 group (phosphorylation)
* OPTN -/- MAP1LC3C group (MAP1LC3C, MAP1LC3B, MAP1LC3A, 120241760 [MAP1LC])
* NEFL -| KIF5C group (KIF5C, KIF5B, KIF5A, KLC4, KLC2, KLC3, KLC1)
* the complex of TBK1 + TANK -> SMCR8 (phosphorylation)
* the complex of TBK1 + TANK -/- SQSTM1
* SQSTM1 -/- MAP1LC3C group
* RAB1A -/- C9orf72
* C9orf72 -/- the complex of ULK1/ULK2 + ATG13 + ATG101
* the complex of ULK1/ULK2 + ATG13 + ATG101 -> the complex of BECN1/120227773 [BECN] + PIK3R4 (phosphorylation)
* AMBRA1 -> BECN1/120227773 [BECN] (phosphorylation)
* HTT -| BECN1/120227773 [BECN]
* ATXN3 -/- BECN1/120227773 [BECN]
* ALS2 -/- RAB5A
* ALS2 --- RAC1
* PSEN1 -> GSK3B
* GSK3B -| KIF5C group (phosphorylation)
* NEFM -| KIF5C group
* NEFH -| KIF5C group
* MTOR -| ULK1/ULK2
* ATG101 -> RB1CC1 (phosphorylation)
* the complex of BECN1/120227773 [BECN] + PIK3R4 + NRBF2 + PIK3C3 + ATG14 -> 1-Phosphatidyl-1D-myo-inositol 3-phosphate
* 1-Phosphatidyl-1D-myo-inositol 3-phosphate -> WIPI2/WIPI1; ZFYVE1
* ATG2B/ATG2A --- WIPI2/WIPI1
* Calcium cation -> PPP3CA group; CAPN1/CAPN2
* CAPN1/CAPN2 -> CDK5R1
* PPP3CA group -> GSK3B
* GSK3B -> MAPT (phosphorylation)
* MAPT -| TUBAL3 group (TUBAL3, TUBA8, 120223012 [TUBA], 120227184 [TUBA], 120227526 [TUBA], 120227529 [TUBA], 120228924 [TUBA], 120237885 [TUBA], 120237886 [TUBA], 120238803 [TUBA], 120238829 [TUBA]); TUBB6 group (TUBB6, TUBB, TUBB4B, TUBB4A, TUBB3, TUBB1, TUBB2A)
* CALML4 group -> CAMK2D group (CAMK2D, CAMK2G, CAMK2A, CAMK2B)
* CAMK2D group -> MAPT (phosphorylation)
* CDK5R1 -> MAPT (phosphorylation)
* PRNP -> GSK3B; CSNK2A2/CSNK2A1/CSNK2B
* CSNK2A2/CSNK2A1/CSNK2B -| KIF5C group (phosphorylation)
* HTT -> MAPK8/MAPK10/MAPK9
* MAPK8/MAPK10/MAPK9 -| KIF5C group (phosphorylation)
* FZD1 group (FZD1, FZD7, FZD2, FZD3, FZD4, FZD8, FZD5, FZD6, FZD9, FZD10) -> DVL2/DVL3/DVL1
* DVL2/DVL3/DVL1 -| GSK3B
* GSK3B -| CTNNB1 (phosphorylation)
* CDK5 -> MAPT (phosphorylation)
* SOD1 -| DNAH6 group (DNAH6, DNAH5, DNAH10, DNAH17, DNAH9, DNAH2, DNAH3, DNAH8, DNAH14, DNAH11, DNAH12, DNAH1, DNAH7, DNALI1, DNAI1, DNAI2, DNAL1, DNAL4)
* Amyloid beta protein 40/Amyloid beta protein 42 -> AGER
* Amyloid beta protein 40/Amyloid beta protein 42 -> DKK4/DKK1/DKK2 (indirect effect)
* DKK4/DKK1/DKK2 -| WNT1 group (WNT1, WNT2, WNT2B, WNT3A, WNT3, WNT4, WNT5B, WNT5A, WNT6, WNT7B, WNT7A, WNT8A, WNT8B, WNT9A, WNT9B, WNT10B, WNT10A, WNT11, WNT16)
* WNT1 group -> the complex of LRP5/LRP6 + FZD1 group
* AGER -> HRAS/KRAS/NRAS; NOX1/CYBB/NOX4
* NOX1/CYBB/NOX4 -> Superoxide
* Superoxide -> RELA/NFKB1
* RELA/NFKB1 => NOS2; PTGS2; TNF; IL6; IL1A/IL1B; CSF1
* HRAS/KRAS/NRAS -> ARAF/BRAF/RAF1
* ARAF/BRAF/RAF1 -> MAP2K1/MAP2K2 (phosphorylation)
* MAP2K1/MAP2K2 -> MAPK1/MAPK3 (phosphorylation)
* [Protein]-N(epsilon)-(carboxymethyl)lysine/[Protein]-N(epsilon)-(carboxyethyl)lysine/[Protein]-pyrraline -> AGER

Genes:
* WNT2 (120224618): protein Wnt-2 [K00182]
* WNT2B (120247131): protein Wnt-2b [K00182]
* SDHA (120235617): succinate dehydrogenase [ubiquinone] flavoprotein subunit, mitochondrial isoform X1 [K00234; EC 1.3.5.1]
* SDHB (120229786): succinate dehydrogenase [ubiquinone] iron-sulfur subunit, mitochondrial [K00235; EC 1.3.5.1]
* SDHC (120241373): succinate dehydrogenase cytochrome b560 subunit, mitochondrial [K00236]
* SDHD (120229885): succinate dehydrogenase [ubiquinone] cytochrome b small subunit, mitochondrial isoform X1 [K00237]
* WNT3A (120222424): protein Wnt-3a [K00312]
* WNT3 (120244272): proto-oncogene Wnt-3 [K00312]
* WNT4 (120232996): protein Wnt-4 isoform X1 [K00408]
* 120227495: ubiquinol-cytochrome c reductase iron-sulfur subunit [K00411; EC 7.1.1.8]
* CYTB (14842167): cytochrome b [K00412]
* 120246568: ubiquinol-cytochrome c reductase cytochrome c1 subunit [K00413]
* 120229346: cytochrome b-c1 complex subunit 1, mitochondrial isoform X1 [K00414]
* 120233254: cytochrome b-c1 complex subunit 2, mitochondrial [K00415]
* 120247058: ubiquinol-cytochrome c reductase subunit 6 [K00416]
* 120246122: ubiquinol-cytochrome c reductase subunit 7 [K00417]
* 120223327: ubiquinol-cytochrome c reductase subunit 8 [K00418]
* 120227835: ubiquinol-cytochrome c reductase subunit 9 [K00419]
* 120242364: ubiquinol-cytochrome c reductase subunit 10 [K00420]
* GPX1 (120229186): glutathione peroxidase 1 [K00432; EC 1.11.1.9]
* GPX7 (120235582): glutathione peroxidase 7 [K00432; EC 1.11.1.9]
* GPX3 (120236618): glutathione peroxidase 3 [K00432; EC 1.11.1.9]
* GPX2 (120238404): glutathione peroxidase 2 [K00432; EC 1.11.1.9]
* GPX8 (120239962): probable glutathione peroxidase 8 isoform X1 [K00432; EC 1.11.1.9]
* GPX6 (120249081): glutathione peroxidase 6 [K00432; EC 1.11.1.9]
* GPX5 (120249082): epididymal secretory glutathione peroxidase isoform X1 [K00432; EC 1.11.1.9]
* WNT5B (120234450): protein Wnt-5b [K00444]
* WNT5A (120248968): protein Wnt-5a isoform X1 [K00444]
* WNT6 (120232462): protein Wnt-6 [K00445]
* WNT7B (120235209): protein Wnt-7b isoform X1 [K00572]
* WNT7A (120247152): protein Wnt-7a [K00572]
* WNT8A (120220758): LOW QUALITY PROTEIN: protein Wnt-8a [K00714]
* WNT8B (120243200): protein Wnt-8b [K00714]
* PIK3C3 (120223553): phosphatidylinositol 3-kinase catalytic subunit type 3 isoform X1 [K00914; EC 2.7.1.137]
* WNT9A (120222452): protein Wnt-9a [K01064]
* WNT9B (120244261): protein Wnt-9b [K01064]
* PLCG1 (120228585): 1-phosphatidylinositol 4,5-bisphosphate phosphodiesterase gamma-1 isoform X1 [K01116; EC 3.1.4.11]
* WNT10B (120223019): protein Wnt-10b [K01357]
* WNT10A (120232455): protein Wnt-10a [K01357]
* CAPN1 (120240133): calpain-1 catalytic subunit [K01367; EC 3.4.22.52]
* WNT11 (120229583): protein Wnt-11 [K01384]
* WNT16 (120224601): protein Wnt-16 [K01558]
* APAF1 (120225026): apoptotic protease-activating factor 1 isoform X1 [K02084]
* APC (120236758): adenomatous polyposis coli protein isoform X1 [K02085]
* APC2 (120242387): adenomatous polyposis coli protein 2 isoform X1 [K02085]
* CDK5 (120230895): cyclin-dependent kinase 5 [K02090; EC 2.7.11.22]
* CTNNB1 (120230647): catenin beta-1 [K02105]
* ATP8 (14842159): ATP synthase F0 subunit 8 [K02125]
* ATP6 (14842160): ATP synthase F0 subunit 6 [K02126]
* ATP5PB (120223478): ATP synthase F(0) complex subunit B1, mitochondrial [K02127]
* ATP5MC1 (120228996): ATP synthase F(0) complex subunit C1, mitochondrial [K02128]
* 120238005: F-type H+-transporting ATPase subunit c [K02128]
* ATP5MC3 (120243895): ATP synthase F(0) complex subunit C3, mitochondrial [K02128]
* ATP5MC2 (120247271): ATP synthase F(0) complex subunit C2, mitochondrial isoform X1 [K02128]
* ATP5PF (120235124): ATP synthase-coupling factor 6, mitochondrial [K02131]
* ATP5F1A (120229678): ATP synthase subunit alpha, mitochondrial [K02132]
* ATP5F1B (120219943): ATP synthase subunit beta, mitochondrial [K02133; EC 7.1.2.2]
* ATP5F1D (120242389): ATP synthase subunit delta, mitochondrial [K02134]
* ATP5F1E (120234847): ATP synthase subunit epsilon, mitochondrial [K02135]
* 120241345: F-type H+-transporting ATPase subunit epsilon [K02135]
* ATP5F1C (120219789): ATP synthase subunit gamma, mitochondrial isoform X1 [K02136]
* ATP5PO (120230109): ATP synthase subunit O, mitochondrial [K02137]
* 120246335: F-type H+-transporting ATPase subunit O [K02137]
* ATP5PD (120228146): ATP synthase subunit d, mitochondrial [K02138]
* AXIN1 (120225169): axin-1 isoform X1 [K02157]
* BAD (120240137): bcl2-associated agonist of cell death [K02158]
* BAX (120243716): apoptosis regulator BAX isoform X1 [K02159]
* BCL2 (120245032): apoptosis regulator Bcl-2 [K02161]
* DKK4 (120234010): dickkopf-related protein 4 isoform X1 [K02165]
* DKK1 (120235950): dickkopf-related protein 1 [K02165]
* DKK2 (120236140): dickkopf-related protein 2 [K02165]
* CALML4 (120221982): LOW QUALITY PROTEIN: calmodulin-like protein 4 [K02183]
* CALM1 (120232098): calmodulin-1 [K02183]
* 120237182: calmodulin-like [K02183]
* 120237195: calmodulin-like protein 3 [K02183]
* CALM2 (120241014): calmodulin-2 [K02183]
* CALM3 (120241987): calmodulin-3 isoform X1 [K02183]
* CALML6 (120242524): calmodulin-like protein 6 [K02183]
* CASP3 (120246375): caspase-3 isoform X1 [K02187; EC 3.4.22.56]
* FZD2 (120222268): frizzled-2 [K02235]
* COX1 (14842157): cytochrome c oxidase subunit I [K02256; EC 7.1.1.9]
* COX2 (14842158): cytochrome c oxidase subunit II [K02261]
* COX3 (14842161): cytochrome c oxidase subunit III [K02262]
* 120228268: cytochrome c oxidase subunit 4 [K02263]
* 120235443: cytochrome c oxidase subunit 4 [K02263]
* 120221692: cytochrome c oxidase subunit 5a [K02264]
* 120235715: cytochrome c oxidase subunit 5a [K02264]
* 120232002: cytochrome c oxidase subunit 5b [K02265]
* 120235655: cytochrome c oxidase subunit 6a [K02266]
* 120238467: cytochrome c oxidase subunit 6a [K02266]
* 120239753: cytochrome c oxidase subunit 6b [K02267]
* 120243461: cytochrome c oxidase subunit 6b [K02267]
* 120220913: cytochrome c oxidase subunit 6c [K02268]
* 120234592: cytochrome c oxidase subunit 6c [K02268]
* 120221558: cytochrome c oxidase subunit 7a [K02270]
* COX7A2L (120231522): cytochrome c oxidase subunit 7a [K02270]
* 120234467: cytochrome c oxidase subunit 7a [K02270]
* 120240920: cytochrome c oxidase subunit 7a [K02270]
* 120243500: cytochrome c oxidase subunit 7a [K02270]
* 120220950: cytochrome c oxidase subunit 7b [K02271]
* 120224488: cytochrome c oxidase subunit 7b [K02271]
* 120234430: cytochrome c oxidase subunit 7b [K02271]
* 120224592: cytochrome c oxidase subunit 7c [K02272]
* 120236424: cytochrome c oxidase subunit 7c [K02272]
* 120249178: cytochrome c oxidase subunit 8 [K02273]
* DAXX (120238210): death domain-associated protein 6 isoform X1 [K02308]
* FZD3 (120220149): frizzled-3 isoform X1 [K02329]
* DVL2 (120231441): segment polarity protein dishevelled homolog DVL-2 isoform X1 [K02353]
* DVL3 (120238099): segment polarity protein dishevelled homolog DVL-3 [K02353]
* DVL1 (120242533): segment polarity protein dishevelled homolog DVL-1 isoform X1 [K02353]
* FZD4 (120246706): frizzled-4 [K02354]
* FADD (120233869): FAS-associated death domain protein [K02373]
* FZD8 (120225614): frizzled-8 [K02375]
* FZD5 (120237396): frizzled-5 [K02375]
* FZD6 (120232875): frizzled-6 isoform X1 [K02376]
* FZD1 (120243796): frizzled-1 [K02432]
* FZD7 (120248935): frizzled-7 isoform X1 [K02432]
* NFKB1 (120222817): nuclear factor NF-kappa-B p105 subunit isoform X1 [K02580]
* PRKCA (120234190): protein kinase C alpha type [K02677; EC 2.7.11.13]
* 120223772: proteasome subunit alpha type-1-like [K02725; EC 3.4.25.1]
* PSMA1 (120244992): proteasome subunit alpha type-1 [K02725; EC 3.4.25.1]
* 120224156: proteasome subunit alpha type-2-like [K02726; EC 3.4.25.1]
* PSMA2 (120235593): proteasome subunit alpha type-2 [K02726; EC 3.4.25.1]
* 120248115: proteasome subunit alpha type-2-like [K02726; EC 3.4.25.1]
* PSMA3 (120221345): proteasome subunit alpha type-3 isoform X1 [K02727; EC 3.4.25.1]
* PSMA4 (120220105): proteasome subunit alpha type-4 [K02728; EC 3.4.25.1]
* PSMA5 (120244524): proteasome subunit alpha type-5 [K02729; EC 3.4.25.1]
* 120239594: LOW QUALITY PROTEIN: proteasome subunit alpha type-6-like [K02730; EC 3.4.25.1]
* PSMA6 (120248608): proteasome subunit alpha type-6 [K02730; EC 3.4.25.1]
* PSMA8 (120220822): proteasome subunit alpha-type 8 [K02731; EC 3.4.25.1]
* PSMA7 (120234988): proteasome subunit alpha type-7 [K02731; EC 3.4.25.1]
* PSMB1 (120226024): proteasome subunit beta type-1 [K02732; EC 3.4.25.1]
* PSMB2 (120244900): proteasome subunit beta type-2 [K02734; EC 3.4.25.1]
* PSMB3 (120229149): proteasome subunit beta type-3 [K02735; EC 3.4.25.1]
* PSMB4 (120241295): proteasome subunit beta type-4 [K02736; EC 3.4.25.1]
* PSMB5 (120240503): proteasome subunit beta type-5 [K02737; EC 3.4.25.1]
* PSMB6 (120226693): proteasome subunit beta type-6 [K02738; EC 3.4.25.1]
* PSMB7 (120236315): proteasome subunit beta type-7 [K02739; EC 3.4.25.1]
* HRAS (120223392): GTPase HRas isoform X1 [K02833]
* FZD9 (120239316): frizzled-9 [K02842]
* FZD10 (120243450): frizzled-10 [K02842]
* UBA52 (120229369): ubiquitin-60S ribosomal protein L40 [K02927]
* 120245021: ubiquitin-60S ribosomal protein L40-like isoform X1 [K02927]
* 120221591: ubiquitin-40S ribosomal protein S27a-like [K02977]
* 120226056: ubiquitin-40S ribosomal protein S27a-like [K02977]
* 120240784: ubiquitin-like [K02977]
* 120240826: ubiquitin-40S ribosomal protein S27a-like [K02977]
* 120242943: ubiquitin-40S ribosomal protein S27a-like [K02977]
* RPS27A (120243162): ubiquitin-40S ribosomal protein S27a [K02977]
* 120247899: ubiquitin-40S ribosomal protein S27a-like [K02977]
* PSMD2 (120238111): 26S proteasome non-ATPase regulatory subunit 2 [K03028]
* PSMD4 (120241304): 26S proteasome non-ATPase regulatory subunit 4 [K03029]
* PSMD14 (120246116): 26S proteasome non-ATPase regulatory subunit 14 isoform X1 [K03030]
* PSMD8 (120220629): 26S proteasome non-ATPase regulatory subunit 8 [K03031]
* PSMD1 (120233353): 26S proteasome non-ATPase regulatory subunit 1 [K03032]
* PSMD3 (120229077): 26S proteasome non-ATPase regulatory subunit 3 [K03033]
* PSMD12 (120234192): 26S proteasome non-ATPase regulatory subunit 12 [K03035]
* 120249015: 26S proteasome regulatory subunit N5 [K03035]
* PSMD11 (120245843): 26S proteasome non-ATPase regulatory subunit 11 [K03036]
* PSMD6 (120236954): 26S proteasome non-ATPase regulatory subunit 6 [K03037]
* PSMD7 (120225099): 26S proteasome non-ATPase regulatory subunit 7 [K03038]
* PSMD13 (120223420): 26S proteasome non-ATPase regulatory subunit 13 [K03039]
* PSMC2 (120236351): 26S proteasome regulatory subunit 7 [K03061]
* 120219760: 26S proteasome regulatory subunit T2 [K03062]
* 120221742: 26S proteasome regulatory subunit T2 [K03062]
* PSMC1 (120232093): 26S proteasome regulatory subunit 4 [K03062]
* 120236583: 26S proteasome regulatory subunit T2 [K03062]
* 120248557: 26S proteasome regulatory subunit T2 [K03062]
* PSMC4 (120243615): 26S proteasome regulatory subunit 6B [K03063]
* PSMC6 (120237268): 26S proteasome regulatory subunit 10B isoform X1 [K03064]
* PSMC3 (120228452): 26S proteasome regulatory subunit 6A [K03065]
* PSMC5 (120234188): 26S proteasome regulatory subunit 8 isoform X1 [K03066]
* LRP5 (120233899): low-density lipoprotein receptor-related protein 5 [K03068]
* LRP6 (120236875): low-density lipoprotein receptor-related protein 6 [K03068]
* 120230551: proto-oncogene FRAT1-like [K03069]
* GSK3B (120242922): glycogen synthase kinase-3 beta isoform X1 [K03083; EC 2.7.11.26]
* 120230549: GSK-3-binding protein FRAT2-like [K03096]
* CSNK2A2 (120232125): casein kinase II subunit alpha' [K03097; EC 2.7.11.1]
* CSNK2A1 (120235394): casein kinase II subunit alpha isoform X1 [K03097; EC 2.7.11.1]
* CSNK2B (120221884): casein kinase II subunit beta isoform X1 [K03115]
* TNF (120221913): tumor necrosis factor [K03156]
* TNFRSF1A (120221151): tumor necrosis factor receptor superfamily member 1A isoform X1 [K03158]
* TRAF2 (120226445): TNF receptor-associated factor 2 [K03173; EC 2.3.2.27]
* UBA1 (120219875): ubiquitin-like modifier-activating enzyme 1 [K03178; EC 6.2.1.45]
* WNT1 (120223020): proto-oncogene Wnt-1 [K03209]
* EIF2S1 (120237420): eukaryotic translation initiation factor 2 subunit 1 [K03237]
* CAT (120232576): catalase [K03781; EC 1.11.1.6]
* CAPN2 (120234148): calpain-2 catalytic subunit [K03853; EC 3.4.22.53]
* ND1 (14842168): NADH dehydrogenase subunit 1 [K03878; EC 7.1.1.2]
* ND2 (14842156): NADH dehydrogenase subunit 2 [K03879; EC 7.1.1.2]
* ND3 (14842162): NADH dehydrogenase subunit 3 [K03880; EC 7.1.1.2]
* ND4 (14842164): NADH dehydrogenase subunit 4 [K03881; EC 7.1.1.2]
* ND4L (14842163): NADH dehydrogenase subunit 4L [K03882; EC 7.1.1.2]
* ND5 (14842165): NADH dehydrogenase subunit 5 [K03883; EC 7.1.1.2]
* ND6 (14842166): NADH dehydrogenase subunit 6 [K03884; EC 7.1.1.2]
* NDUFS1 (120220816): NADH-ubiquinone oxidoreductase 75 kDa subunit, mitochondrial [K03934; EC 7.1.1.2]
* NDUFS2 (120241398): NADH dehydrogenase [ubiquinone] iron-sulfur protein 2, mitochondrial [K03935; EC 7.1.1.2]
* NDUFS3 (120228405): NADH dehydrogenase [ubiquinone] iron-sulfur protein 3, mitochondrial [K03936; EC 7.1.1.2]
* NDUFS4 (120248047): NADH dehydrogenase [ubiquinone] iron-sulfur protein 4, mitochondrial [K03937]
* NDUFS5 (120239902): NADH dehydrogenase [ubiquinone] iron-sulfur protein 5 [K03938]
* NDUFS6 (120235623): NADH dehydrogenase [ubiquinone] iron-sulfur protein 6, mitochondrial [K03939]
* NDUFS7 (120242359): NADH dehydrogenase [ubiquinone] iron-sulfur protein 7, mitochondrial isoform X1 [K03940; EC 7.1.1.2]
* NDUFS8 (120233938): NADH dehydrogenase [ubiquinone] iron-sulfur protein 8, mitochondrial [K03941; EC 7.1.1.2]
* NDUFV1 (120233944): NADH dehydrogenase [ubiquinone] flavoprotein 1, mitochondrial [K03942; EC 7.1.1.2]
* NDUFV2 (120221592): NADH dehydrogenase [ubiquinone] flavoprotein 2, mitochondrial [K03943; EC 7.1.1.2]
* NDUFV3 (120240692): NADH dehydrogenase [ubiquinone] flavoprotein 3, mitochondrial isoform X1 [K03944]
* NDUFA1 (120222145): NADH dehydrogenase [ubiquinone] 1 alpha subcomplex subunit 1 [K03945]
* 120228004: NADH dehydrogenase (ubiquinone) 1 alpha subcomplex subunit 1 [K03945]
* 120238465: NADH dehydrogenase (ubiquinone) 1 alpha subcomplex subunit 1 [K03945]
* 120245638: NADH dehydrogenase (ubiquinone) 1 alpha subcomplex subunit 1 [K03945]
